Sobic.002G308400 targets
Sorghum bicolor, PlantRegMap

Method: promoter motif matches that lie in conserved elements or pass the FunTFBS conservation filter

Targets with a functional binding site (FunTFBS) (21):
Sobic.001G261424, Sobic.001G376700, Sobic.001G518400, Sobic.001G543200, Sobic.002G118000, Sobic.002G390100, Sobic.003G075901, Sobic.003G162600, Sobic.003G183100, Sobic.003G226700, Sobic.003G245401, Sobic.003G307900, Sobic.004G017950, Sobic.004G072300, Sobic.004G282800, Sobic.006G150500, Sobic.006G150600, Sobic.006G185800, Sobic.006G279600, Sobic.007G190100, Sobic.007G211300

Targets with a motif in a conserved element (129):
Sobic.007G119500 Sobic.003G314700 Sobic.008G047700 Sobic.003G159000 Sobic.006G276200 Sobic.007G145000 Sobic.003G172000 Sobic.001G506100 Sobic.003G285500 Sobic.003G366300 Sobic.010G134900 Sobic.003G365900 Sobic.001G126300 Sobic.001G266400 Sobic.004G340100 Sobic.001G463650 Sobic.003G296100 Sobic.009G221900 Sobic.009G186600 Sobic.001G404700 Sobic.001G089000 Sobic.002G334900 Sobic.001G539400 Sobic.004G137900 Sobic.002G001700
Sobic.001G102700 Sobic.007G088000 Sobic.003G268700 Sobic.001G539500 Sobic.007G047300 Sobic.006G209700 Sobic.004G061200 Sobic.009G181800 Sobic.003G036300 Sobic.004G186300 Sobic.001G401500 Sobic.008G107800 Sobic.001G469933 Sobic.002G279800 Sobic.006G217800 Sobic.006G233700 Sobic.001G093000 Sobic.001G394250 Sobic.010G060600 Sobic.002G270000 Sobic.004G141200 Sobic.002G220200 Sobic.001G025400 Sobic.006G054500 Sobic.009G121900
Sobic.006G190900 Sobic.001G532300 Sobic.008G061000 Sobic.007G033300 Sobic.001G418100 Sobic.009G162700 Sobic.001G207400 Sobic.008G046900 Sobic.001G134150 Sobic.001G014000 Sobic.001G520900 Sobic.006G091900 Sobic.003G232900 Sobic.004G143201 Sobic.003G325400 Sobic.001G302300 Sobic.001G080600 Sobic.004G325832 Sobic.005G132600 Sobic.002G426400 Sobic.003G053600 Sobic.005G170100 Sobic.001G221900 Sobic.004G203900 Sobic.003G428600
Sobic.007G051200 Sobic.006G234466 Sobic.003G326800 Sobic.008G131000 Sobic.001G493700 Sobic.001G344500 Sobic.003G113500 Sobic.003G314533 Sobic.008G096700 Sobic.007G209500 Sobic.002G315200 Sobic.003G406180 Sobic.002G400400 Sobic.008G171900 Sobic.005G062000 Sobic.002G039400 Sobic.003G239900 Sobic.006G251400 Sobic.002G348800 Sobic.009G141300 Sobic.001G405400 Sobic.003G153800 Sobic.004G345001 Sobic.008G130900 Sobic.004G159100
Sobic.006G249100 Sobic.007G096700 Sobic.007G075100 Sobic.001G385400 Sobic.002G279700 Sobic.001G470400 Sobic.001G391200 Sobic.001G130100 Sobic.003G058300 Sobic.003G074900 Sobic.007G226900 Sobic.002G374600 Sobic.010G169700 Sobic.001G314000 Sobic.007G171000 Sobic.010G256100 Sobic.009G149400 Sobic.003G172850 Sobic.006G110700 Sobic.004G220000 Sobic.008G187566 Sobic.010G134700 Sobic.001G387800 Sobic.008G055800 Sobic.003G292500
Sobic.009G134600 Sobic.006G136800 Sobic.001G260701 Sobic.001G270301
